# Viral life cycle - HIV-1 - Pseudomonas chlororaphis PA23
KEGG pathway pch03250
Organism: Pseudomonas chlororaphis PA23 (Prokaryotes > Bacteria > other Gammaproteobacteria > Pseudomonas)
Projected from a reference pathway through KEGG orthologs, so not all of it need apply to this organism.
Class: Genetic Information Processing > Information processing in viruses

Genes
  EY04_07165: peptidylprolyl isomerase [K03767; EC 5.2.1.8]
